Glycine, serine, alanine, and threonine metabolism in Staphylococcus lugdunensis ACS 027 V Sch2
Subsystem of AGORA2 Staphylococcus lugdunensis ACS 027 V Sch2, a genome-scale metabolic model of Staphylococcus lugdunensis ACS 027 V Sch2, version 2.01. It holds 23 reactions and 31 genes.

1. aspartate kinase, irreversible
   L-aspartate + ATP -> 4-Phospho-L-aspartate + ADP  (cytosol)
   Genes: 883164.3.487.peg or 883164.3.573.peg

2. aspartate-semialdehyde dehydrogenase, EC 1.2.1.11
   L-Aspartate 4-semialdehyde + NADP+ + phosphate <-> 4-Phospho-L-aspartate + H+ + NADPH  (cytosol)
   Genes: 883164.3.488_2.peg

3. choline dehydrogenase, EC 1.1.1.-, 1.1.1.1
   Choline + NAD+ -> betaine aldehyde + H+ + NADH  (cytosol)
   Genes: (WP_002478544.1 or HMPREF9308_RS05275) or (WP_002478916.1 or HMPREF9308_RS11610 or WP_002478604.1)

4. betaine-aldehyde dehydrogenase, EC 1.2.1.8
   betaine aldehyde + H2O + NAD+ -> glycine betaine + 2 H+ + NADH  (cytosol)
   Genes: HMPREF9308_RS05270

5. betaine-aldehyde dehydrogenase, EC 1.2.1.8
   betaine aldehyde + H2O + NADP+ -> glycine betaine + 2 H+ + NADPH  (cytosol)
   Genes: HMPREF9308_RS05270

6. glycerate dehydrogenase, EC 1.1.1.29
   H+ + 3-hydroxypyruvate + NADH <-> D-glycerate + NAD+  (cytosol)
   Genes: (HMPREF9308_RS07000 or HMPREF9308_RS04845) or (HMPREF9308_RS04845 or HMPREF9308_RS07000) or (HMPREF9308_RS07000 or HMPREF9308_RS04845)

7. Glycerate dehydrogenase (NADP), EC 1.1.1.79, 1.1.1.81
   H+ + 3-hydroxypyruvate + NADPH <-> D-glycerate + NADP+  (cytosol)
   Genes: (HMPREF9308_RS04845 or HMPREF9308_RS07000) or (HMPREF9308_RS07000 or HMPREF9308_RS04845)

8. homoserine dehydrogenase (NADH), EC 1.1.1.3
   L-homoserine + NAD+ <-> L-Aspartate 4-semialdehyde + H+ + NADH  (cytosol)
   Genes: 883164.3.572.peg

9. homoserine dehydrogenase (NADPH), EC 1.1.1.3
   L-homoserine + NADP+ <-> L-Aspartate 4-semialdehyde + H+ + NADPH  (cytosol)
   Genes: 883164.3.572.peg

10. homoserine kinase, EC 2.7.1.39
   ATP + L-homoserine -> ADP + H+ + O-phosphonato-L-homoserine(2-)  (cytosol)
   Genes: 883164.3.570_6.peg

11. Threonine Synthase, EC 4.2.3.1
   H2O + O-phosphonato-L-homoserine(2-) -> phosphate + L-threonine  (cytosol)
   Genes: 883164.3.571.peg

12. Threonine aldolase
   L-threonine -> Acetaldehyde + Glycine  (cytosol)
   Genes: 883164.3.583.peg

13. glycine-cleavage complex, EC 1.4.4.2
   Glycine + H+ + Lipoylprotein -> S-Aminomethyldihydrolipoylprotein + CO2  (cytosol)
   Genes: HMPREF9308_RS02075 or HMPREF9308_RS02070

14. glycine cleavage complex, EC 2.1.2.10
   S-Aminomethyldihydrolipoylprotein + 5,6,7,8-Tetrahydrofolate -> Dihydrolipolprotein + 5,10-Methylenetetrahydrofolate + Ammonium  (cytosol)
   Genes: (HMPREF9308_RS02065 and HMPREF9308_RS10565) or (WP_002478377.1 or HMPREF9308_RS04140)

15. glycine-cleavage complex, EC 1.8.1.4
   Dihydrolipolprotein + NAD+ -> H+ + Lipoylprotein + NADH  (cytosol)
   Genes: merA or (HMPREF9308_RS10565 and unknown gene) or (HMPREF9308_RS10565 and HMPREF9308_RS02070 and HMPREF9308_RS02075)

16. Glycine Hydroxymethyltransferase, Reversible, EC 2.1.2.1
   L-serine + 5,6,7,8-Tetrahydrofolate <-> Glycine + H2O + 5,10-Methylenetetrahydrofolate  (cytosol)
   Genes: 883164.3.1593.peg

17. glycine C-acetyltransferase irreversible
   Acetyl-CoA + Glycine -> L-2-amino-3-oxobutanoic acid + CoA  (cytosol)
   Genes: 883164.3.2350_4.peg

18. L-threonine dehydrogenase, EC 1.1.1.103
   NAD+ + L-threonine -> L-2-amino-3-oxobutanoic acid + H+ + NADH  (cytosol)
   Genes: 883164.3.2343.peg

19. L-Threonine Deaminase, EC 4.3.1.19
   L-threonine -> 2-Oxobutanoate + Ammonium  (cytosol)
   Genes: 883164.3.2340_2.peg or 883164.3.3_3.peg

20. 3-Phospho-D-glycerateNAD+ 2-oxidoreductase, EC 1.1.1.95
   3-Phospho-D-glycerate + NAD+ <-> 3-phosphonatooxypyruvate(3-) + H+ + NADH  (cytosol)
   Genes: 883164.3.211.peg

21. Phosphoserine Transaminase, EC 2.6.1.52
   3-phosphonatooxypyruvate(3-) + L-glutamate -> 2-Oxoglutarate + O-Phospho-L-serine  (cytosol)
   Genes: 883164.3.212_3.peg

22. Phosphoserine Phosphatase (L-Serine), EC 3.1.3.3
   H2O + O-Phospho-L-serine -> phosphate + L-serine  (cytosol)
   Genes: 883164.3.210_4.peg

23. L-Serine hydro-lyase (adding homocysteine)
   Hydrogen sulfide + L-serine -> L-cysteine + H2O  (cytosol)
   Genes: HMPREF9308_RS10250

Genes: 883164.3.488_2.peg, 883164.3.487.peg, 883164.3.573.peg, HMPREF9308_RS05270, WP_002478544.1, HMPREF9308_RS05275, WP_002478916.1, HMPREF9308_RS11610, WP_002478604.1, HMPREF9308_RS10250, HMPREF9308_RS02075, HMPREF9308_RS02070, HMPREF9308_RS02065, HMPREF9308_RS10565, WP_002478377.1, HMPREF9308_RS04140, merA, 883164.3.1593.peg, 883164.3.2350_4.peg, HMPREF9308_RS07000, HMPREF9308_RS04845, 883164.3.572.peg, 883164.3.570_6.peg, 883164.3.211.peg, 883164.3.212_3.peg, 883164.3.210_4.peg, 883164.3.583.peg, 883164.3.2343.peg, 883164.3.2340_2.peg, 883164.3.3_3.peg, 883164.3.571.peg